# Tmco3
Organism: Mus musculus (translated from human by orthology)
Identifier: Q8BH01
Protein name: Solute carrier family 9 member D1

Regulation collected from pathway and interaction resources:
1. Myc (Myc proto-oncogene protein) inhibits Tmco3 [SPIKE; PMID 17093053]
2. Ar (Androgen receptor) regulates transcription of Tmco3 [HTRIdb; PMID 20610535]